Carbohydrate metabolism > nucleotide sugar biosynthesis > UDP-N-acetylglucosamine biosynthesis > de novo biosynthesis > glucosamine 6-phosphate N-acetyltransferase
Lupinus albus, MapMan bin assignment (PLAZA 5.0)

Identifier: 3.13.9.1.2
Parent bin: Carbohydrate metabolism > nucleotide sugar biosynthesis > UDP-N-acetylglucosamine biosynthesis > de novo biosynthesis

Genes assigned to this bin (1):
- Lalb_Chr01g0018151
